# Protein export - Proteus appendicitidis
KEGG pathway papp03060
Organism: Proteus appendicitidis (Prokaryotes > Bacteria > Enterobacteria > Proteus)
Projected from a reference pathway through KEGG orthologs, so not all of it need apply to this organism.
Only part of this genome's gene assignments is listed here.
Class: Genetic Information Processing > Folding, sorting and degradation

[Genes]
ffs (QQS39_03810): signal recognition particle 4.5S RNA [K01983]
secA (QQS39_13800): preprotein translocase subunit SecA [K03070; EC 7.4.2.8]
secB (QQS39_00220): preprotein translocase subunit SecB [K03071]
secE (QQS39_17120): preprotein translocase subunit SecE [K03073]
secF (QQS39_03555): preprotein translocase subunit SecF [K03074]
secG (QQS39_01665): preprotein translocase subunit SecG [K03075]
secY (QQS39_00940): preprotein translocase subunit SecY [K03076]
lepB (QQS39_13200): signal peptidase I [K03100; EC 3.4.21.89]
lspA (QQS39_03245): signal peptidase II [K03101; EC 3.4.23.36]
ffh (QQS39_04925): signal recognition particle subunit SRP54 [K03106; EC 3.6.5.4]
ftsY (QQS39_02545): fused signal recognition particle receptor [K03110]
tatA (QQS39_02185): sec-independent protein translocase protein TatA [K03116]
tatB (QQS39_02190): sec-independent protein translocase protein TatB [K03117]
tatC (QQS39_02195): sec-independent protein translocase protein TatC [K03118]
yajC (QQS39_03545): preprotein translocase subunit YajC [K03210]
yidC (QQS39_18645): YidC/Oxa1 family membrane protein insertase [K03217]
secM (QQS39_13805): secretion monitor [K13301]
